Organism: Kineothrix alysoides. Proteins placed by automatic annotation (unreviewed entries).

Sub-pathway: N(2)-acetyl-L-ornithine from L-glutamate
Step 1 of 4: amino-acid N-acetyltransferase (EC 2.3.1.1); glutamate N-acetyltransferase (EC 2.3.1.35). Genes: argJ (EDD76_102218, A0A4R1R526)
  L-glutamate + acetyl-CoA = N-acetyl-L-glutamate + CoA + H(+) [RHEA:24292]
  N(2)-acetyl-L-ornithine + L-glutamate = N-acetyl-L-glutamate + L-ornithine [RHEA:15349]
Step 2 of 4: acetylglutamate kinase (EC 2.7.2.8). Genes: argB (EDD76_102219, A0A4R1R4U0)
  N-acetyl-L-glutamate + ATP = N-acetyl-L-glutamyl 5-phosphate + ADP [RHEA:14629]
Step 3 of 4: N-acetyl-gamma-glutamyl-phosphate reductase (EC 1.2.1.38). Genes: argC (EDD76_102215, A0A4V2QCJ5)
  N-acetyl-L-glutamate 5-semialdehyde + phosphate + NADP(+) = N-acetyl-L-glutamyl 5-phosphate + NADPH + H(+) [RHEA:21588]
Step 4 of 4: acetylornithine transaminase (EC 2.6.1.11). Genes: argD (EDD76_102220, A0A4R1R5F7)
  N(2)-acetyl-L-ornithine + 2-oxoglutarate = N-acetyl-L-glutamate 5-semialdehyde + L-glutamate [RHEA:18049]

Sub-pathway: carbamoyl phosphate from bicarbonate
Step 1 of 1: carbamoyl-phosphate synthase (glutamine-hydrolyzing) (EC 6.3.5.5). Genes: carA (EDD76_105145, A0A4R1R0X2)
  hydrogencarbonate + L-glutamine + 2 ATP + H2O = carbamoyl phosphate + L-glutamate + 2 ADP + phosphate + 2 H(+) [RHEA:18633]
  L-glutamine + H2O = L-glutamate + NH4(+) [RHEA:15889]
Step 1 of 1: carbamoyl-phosphate synthase (glutamine-hydrolyzing) (EC 6.3.5.5); carbamoyl-phosphate synthase (ammonia) (EC 6.3.4.16). Genes: carB (EDD76_105144, A0A4R1R100)
  hydrogencarbonate + L-glutamine + 2 ATP + H2O = carbamoyl phosphate + L-glutamate + 2 ADP + phosphate + 2 H(+) [RHEA:18633]
  hydrogencarbonate + NH4(+) + 2 ATP = carbamoyl phosphate + 2 ADP + phosphate + 2 H(+) [RHEA:18029]

Sub-pathway: L-arginine from L-ornithine and carbamoyl phosphate
Step 2 of 3: argininosuccinate synthase (EC 6.3.4.5). Genes: argG (EDD76_102214, A0A4R1R4S6)
  L-citrulline + L-aspartate + ATP = 2-(N(omega)-L-arginino)succinate + AMP + diphosphate + H(+) [RHEA:10932]
Step 3 of 3: argininosuccinate lyase (EC 4.3.2.1). Genes: argH (EDD76_10686, A0A4R1QZJ9)
  2-(N(omega)-L-arginino)succinate = fumarate + L-arginine [RHEA:24020]

Not placed at a step:
Other members. Genes: argR (EDD76_10622, A0A4R1QZF7)

Pathway: L-arginine biosynthesis (amino-acid biosynthesis) in Kineothrix alysoides.
